23S rRNA modification in Methanocorpusculum labreanum Z

Genome GCF_000015765.1 (Euryarchaeota); 4 of 12 orthologous groups present.

- RlmE, 23S rRNA U2552 (ribose-2'-O)-methylase RlmE/FtsJ (COG0293; EC 2.1.1.166): MLAB_RS06625 (WP_011833626.1, 203 aa)
- RlmH, 23S rRNA pseudoU1915 N3-methylase RlmH (COG1576; EC 2.1.1.177): MLAB_RS03555 (WP_011833050.1, 158 aa)
- RlhA, 23S rRNA C2501 and tRNA U34 5'-hydroxylation protein RlhA/YrrN/YrrO (COG0826): MLAB_RS06115 (WP_011833531.1, 783 aa)
- YhaM, 23S rRNA maturation 3'-5' exoribonuclease YhaM (COG3481): MLAB_RS04815 (WP_011833285.1, 313 aa)
Not found in this genome: RlmF (COG3129), RlmJ (COG2961), RlmK (COG1092), RlmL (COG0116), RlmM (COG2933), RlmN (COG0820), RluA (COG0564), MrnC (COG1939)
